L-proline biosynthesis in Aspergillus felis

Class: Amino-acid biosynthesis. Proteins placed by automatic annotation (unreviewed entries).

Sub-pathway: L-glutamate 5-semialdehyde from L-glutamate
Step 2 of 2: glutamate-5-semialdehyde dehydrogenase (EC 1.2.1.41). Genes: CNMCM7691_000071 (A0A8H6V7W8)
  L-glutamate 5-semialdehyde + phosphate + NADP(+) = L-glutamyl 5-phosphate + NADPH + H(+) [RHEA:19541]

Sub-pathway: L-glutamate 5-semialdehyde from L-ornithine
Step 1 of 1: ornithine aminotransferase (EC 2.6.1.13). Genes: CNMCM7691_002469 (A0A8H6R1K6), CNMCM7691_003189 (A0A8H6UUG3)
  a 2-oxocarboxylate + L-ornithine = L-glutamate 5-semialdehyde + an L-alpha-amino acid [RHEA:13877]

Sub-pathway: L-proline from L-glutamate 5-semialdehyde
Step 1 of 1: pyrroline-5-carboxylate reductase (EC 1.5.1.2). Genes: CNMCM7691_010156 (A0A8H6PMH4)
  L-proline + NADP(+) = (S)-1-pyrroline-5-carboxylate + NADPH + 2 H(+) [RHEA:14109]
